AGORA2 Coprococcus catus GD 7: Reactions with no subsystem
Organism: Coprococcus catus GD 7
6 reactions and 23 genes.

- ADP [cytosol] + 4 H+ [extracellular space] + phosphate [cytosol] -> ATP [cytosol] + H2O [cytosol] + 3 H+ [cytosol]. ATP synthase (four protons for one ATP) (EC 3.6.3.14), encoded by (717962.3.peg.1186 and 717962.3.peg.1187 and 717962.3.peg.1188 and 717962.3.peg.1189 and 717962.3.peg.1190 and 717962.3.peg.1191 and 717962.3.peg.1192 and 717962.3.peg.1193) or (717962.3.peg.543 and 717962.3.peg.544 and 717962.3.peg.545 and 717962.3.peg.546 and 717962.3.peg.547 and 717962.3.peg.548 and 717962.3.peg.549 and 717962.3.peg.550 and 717962.3.peg.551). MetaNetX MNXR81785.
- O2 + 2 Reduced riboflavin -> 2 H2O + 2 Riboflavin in the extracellular space. Aerobic reductase, extracellular (Riboflavin), encoded by 717962.3.2937_22.peg or 717962.3.2938_21.peg.
- H+ + NADH + Riboflavin -> NAD+ + Reduced riboflavin in the cytosol. flavin reductase (NAD) (EC 1.5.1.36, 1.5.1.41), encoded by g.3102.peg.1540. MetaNetX MNXR82867.
- Reduced ferredoxin -> Oxidized ferredoxin + Hydrogen in the cytosol. hydrogen:ferredoxin oxidoreductase (EC 1.12.7.2), no gene assigned.
- 4.5 H+ [cytosol] + NADH [cytosol] + Ubiquinone-8 [cytosol] -> 3.5 H+ [extracellular space] + NAD+ [cytosol] + Ubiquinol-8 [cytosol]. NADH dehydrogenase (ubiquinone-8 & 3.5 protons) (EC 1.6.5.3), encoded by unknown gene and g.3102.peg.212 and unknown genes and (g.3102.peg.999 or g.3102.peg.24) and unknown genes. MetaNetX MNXR83431.
- 0.0079397 10-Formyltetrahydrofolate + 0.0079397 2-Demethylmenaquinone 8 + 0.0079397 5-Methyltetrahydrofolate + 0.0079397 acyl carrier protein + 0.0018061 Peptidoglycan polymer (n subunits) + 0.0079397 Adenosylcobalamin + 0.0018061 Anteisoheptadecanoyllipoteichoic acid (n=24), linked, unsubstituted + 0.0018061 Anteisoheptadecanoyllipoteichoic acid (n=24), linked, N-acetyl-D-glucosamine + 0.0018061 Anteisoheptadecanoyllipoteichoic acid (n=24), linked, D-alanine substituted + 0.0018061 Anteisoheptadecanoyllipoteichoic acid (n=24), linked, glucose substituted + 0.26756 L-alanine + 0.0079397 S-Adenosyl-L-methionine + 0.1934 L-arginine + 0.14833 L-asparagine + 0.14833 L-aspartate + 41.2914 ATP + 0.0079397 calcium(2+) + 0.0079397 Chloride + 0.0085871 cardiolipin (tetraoctadecanoyl, n-C18:0) + 0.0085871 cardiolipin (14-methyl-hexadecanoyl, anteiso-C17) + 0.0085871 cardiolipin (15-methyl-hexadecanoyl, iso-C17) + 0.0079397 CoA + 0.0079397 Co2+ + 0.026124 CTP + 0.0079397 Cu2+ + 0.056954 L-cysteine + 0.015472 dATP + 0.011403 dCTP + 0.011403 dGTP + DNA replication + 0.015472 dTTP + 0.0079397 FAD + 0.0079397 Fe2+ + 0.0079397 Fe3+ + 0.26101 L-glutamine + 0.26101 L-glutamate + 0.40933 Glycine + 0.0018061 glycerol teichoic acid (n=45), linked, unsubstituted + 0.0018061 glycerol teichoic acid (n=45), linked, D-ala substituted + 0.0018061 glycerol teichoic acid (n=45), linked, glucose substituted + 0.0079397 Reduced glutathione + 0.042403 GTP + 41.257 H+ + 0.081948 L-histidine + 0.0018061 Isoheptadecanoyllipoteichoic acid (n=24), linked, unsubstituted + 0.0018061 Isoheptadecanoyllipoteichoic acid (n=24), linked, N-acetyl-D-glucosamine + 0.0018061 Isoheptadecanoyllipoteichoic acid (n=24), linked, D-alanine substituted + 0.0018061 Isoheptadecanoyllipoteichoic acid (n=24), linked, glucose substituted + 0.27043 L-isoleucine + 0.0079397 potassium + 0.34746 L-leucine + 0.3237 L-lysine + 0.1135 L-methionine + 0.0079397 magnesium + 0.0079397 Mn2+ + 0.0079397 Menaquinone 8 + 0.0079397 NAD+ + 0.0079397 NADP+ + 0.0085871 phosphatidylethanolamine (dioctadecanoyl, n-C18:0) + 0.0085871 Phosphatidylethanolamine (14-methyl-hexadecanoyl, anteiso-C17) + 0.0085871 Phosphatidylethanolamine (15-methyl-hexadecanoyl, iso-C17) + 0.0085871 Phosphatidylglycerol (dioctadecanoyl, n-C18:0) + 0.0085871 Phosphatidylglycerol (14-methyl-hexadecanoyl, anteiso-C17) + 0.0085871 Phosphatidylglycerol (15-methyl-hexadecanoyl, iso-C17) + 0.17619 L-phenylalanine + 0.0079397 Protoheme + 0.16103 L-proline + Protein biosynthesis + 0.0079397 Putrescine + 0.0079397 Pyridoxal 5-phosphate + 0.0079397 Ubiquinone-8 + 0.0079397 Riboflavin + RNA transcription + 0.21675 L-serine + 0.0079397 Siroheme + 0.0079397 sulfate + 0.0079397 Spermidine + 0.0018061 Stearoyllipoteichoic acid (n=24), linked, unsubstituted + 0.0018061 Stearoyllipoteichoic acid (n=24), linked, N-acetyl-D-glucosamine + 0.0018061 Stearoyllipoteichoic acid (n=24), linked, D-alanine substituted + 0.0018061 Stearoyllipoteichoic acid (n=24), linked, glucose substituted + 0.0018061 minor teichoic acid (acetylgalactosamine glucose phosphate, n=30) + 0.0079397 5,6,7,8-Tetrahydrofolate + 0.0079397 Thiamine diphosphate + 0.18684 L-threonine + 0.054496 L-tryptophan + 0.11104 L-tyrosine + 0.0018061 Undecaprenyl diphosphate + 0.001806 UDP-D-glucuronate + 0.028225 UTP + 0.30772 L-valine + 0.0079397 Zinc -> 0.0072242 Peptidoglycan polymer (n-1 subunits) + 41.257 ADP + 0.0079397 apoprotein + Produced biomass + 0.0079397 Cobinamide + 0.0079397 5,6-Dimethylbenzimidazole + 45.354 H2O + 41.2491 phosphate + 0.1849 Diphosphate in the cytosol. biomass156, no gene assigned.

Genes: 717962.3.peg.1186, 717962.3.peg.1187, 717962.3.peg.1188, 717962.3.peg.1189, 717962.3.peg.1190, 717962.3.peg.1191, 717962.3.peg.1192, 717962.3.peg.1193, 717962.3.peg.543, 717962.3.peg.544, 717962.3.peg.545, 717962.3.peg.546, 717962.3.peg.547, 717962.3.peg.548, 717962.3.peg.549, 717962.3.peg.550, 717962.3.peg.551, 717962.3.2937_22.peg, 717962.3.2938_21.peg, g.3102.peg.1540, g.3102.peg.212, g.3102.peg.999, g.3102.peg.24